Organism: Pseudomonas mosselii. Proteins placed by automatic annotation (unreviewed entries).

Sub-pathway: betaine from betaine aldehyde
Step 1 of 1: betaine-aldehyde dehydrogenase (EC 1.2.1.8); choline dehydrogenase (EC 1.1.99.1). Genes: betA (FEM01_15865, A0A5R8YZ68)
  betaine aldehyde + NAD(+) + H2O = glycine betaine + NADH + 2 H(+) [RHEA:15305]
  choline + A = betaine aldehyde + AH2 [RHEA:17433]
Step 1 of 1: betaine-aldehyde dehydrogenase (EC 1.2.1.8). Genes: betB (FEM01_15860, A0A5R8YZG3)
  betaine aldehyde + NAD(+) + H2O = glycine betaine + NADH + 2 H(+) [RHEA:15305]
  betaine aldehyde + NADP(+) + H2O = glycine betaine + NADPH + 2 H(+) [RHEA:30067]

Not placed at a step:
Other members. Genes: betI (FEM01_15855, A0A5R8YYF4)

Pathway: betaine biosynthesis via choline pathway (amine and polyamine biosynthesis) in Pseudomonas mosselii.
